Alternate Carbon Metabolism in Bacillus alkalitelluris DSM 16976
Subsystem of EMBL GEMs Bacillus alkalitelluris DSM 16976, a genome-scale metabolic model of Bacillus alkalitelluris DSM 16976. It holds 93 reactions and 100 genes.
The model file names no subsystems; reactions are grouped by the subsystem or pathway that their identifiers have in BiGG, VMH, KEGG or MetaCyc, so a group may be only a fragment of its pathway.

1. 5-dehydro-D-gluconate reductase, EC 1.1.1.69
   5-Dehydro-D-gluconate + H+ + NADPH ⇌ D-Gluconate + NADP+  (cytosol)
   Genes: WP_078546218.1 or WP_078547504.1

2. Gluconokinase, EC 2.7.1.12
   ATP + D-Gluconate → 6-Phospho-D-gluconate + ADP + H+  (cytosol)
   Genes: WP_078544471.1

3. Alcohol dehydrogenase (glycerol), EC 1.1.1.72
   D-Glyceraldehyde + H+ + NADH ⇌ Glycerol + NAD+  (cytosol)
   Genes: WP_078544524.1

4. Glycerol dehydrogenase, EC 1.1.1.6
   Glycerol + NAD+ → Dihydroxyacetone + H+ + NADH  (cytosol)
   Genes: WP_078543334.1 or WP_078547828.1

5. Glycerol kinase, EC 2.7.1.30
   ATP + Glycerol → ADP + Glycerol 3-phosphate + H+  (cytosol)
   Genes: WP_078545243.1

6. Glycerol-3-phosphatase, EC 3.1.3.21
   Glycerol 3-phosphate + H2O → Glycerol + Phosphate  (cytosol)
   Genes: WP_078550736.1

7. Alcohol dehydrogenase (butanol), EC 1.1.1, 1.1.1.-
   NAD+ + Butanol ⇌ Butanal + H+ + NADH  (cytosol)
   Genes: WP_078544524.1

8. Aldehyde dehydrogenase (propanal, NADP)
   H2O + NADP+ + Propanal → 2 H+ + NADPH + Propionate (n-C3:0)  (cytosol)
   Genes: WP_078547893.1

9. Propionate kinase, EC 2.7.2.15
   ADP + Propanoyl phosphate ⇌ ATP + Propionate (n-C3:0)  (cytosol)
   Genes: WP_078545095.1

10. Allose kinase, EC 2.7.1.55
   D-Allose + ATP → ADP + D-Allose 6-phosphate + H+  (cytosol)
   Genes: WP_078544661.1

11. Allose 6-phosphate isomerase, EC 5.3.1.6
   D-Allose 6-phosphate ⇌ Allulose 6-phosphate  (cytosol)

12. Allulose 6-phosphate epimerase, EC 5.1.3, 5.1.3.-
   Allulose 6-phosphate ⇌ D-Fructose 6-phosphate  (cytosol)
   Genes: WP_078544660.1

13. D-fructose 6-phosphate phosphatase
   D-Fructose 6-phosphate + H2O → D-Fructose + Phosphate  (cytosol)
   Genes: WP_078550736.1

14. Hexokinase (D-fructose:ATP), EC 2.7.1.4
   ATP + D-Fructose → ADP + D-Fructose 6-phosphate + H+  (cytosol)
   Genes: WP_078546663.1 or WP_078550142.1

15. Mannitol-1-phosphate 5-dehydrogenase, EC 1.1.1.17
   D-Mannitol 1-phosphate + NAD+ ⇌ D-Fructose 6-phosphate + H+ + NADH  (cytosol)
   Genes: WP_078544015.1

16. Mannose-6-phosphate isomerase, EC 5.3.1.8
   D-Mannose 6-phosphate ⇌ D-Fructose 6-phosphate  (cytosol)
   Genes: WP_078545656.1

17. Sorbitol-6-phosphate dehydrogenase, EC 1.1.1.140
   NAD+ + D-Sorbitol 6-phosphate ⇌ D-Fructose 6-phosphate + H+ + NADH  (cytosol)
   Genes: WP_078544517.1

18. Xylose isomerase, EC 5.3.1.5
   D-Glucose ⇌ D-Fructose  (cytosol)
   Genes: WP_078544946.1 or WP_078549556.1

19. Allantoate amidohydrolase, EC 3.5.3.9
   Allantoate + 2 H+ + 2 H2O → CO2 + 2 Ammonium + (-)-Ureidoglycolate  (cytosol)
   Genes: WP_078547539.1 or WP_078550324.1

20. Altronate hydrolase, EC 4.2.1.7
   D-Altronate → 2-Dehydro-3-deoxy-D-gluconate + H2O  (cytosol)
   Genes: WP_078543749.1

21. 2-dehydro-3-deoxygluconokinase, EC 2.7.1.45
   2-Dehydro-3-deoxy-D-gluconate + ATP → 2-Dehydro-3-deoxy-D-gluconate 6-phosphate + ADP + H+  (cytosol)
   Genes: WP_078542964.1 or WP_078544331.1

22. N-acetyl-D-mannosamine kinase, EC 2.7.1.60
   N-Acetyl-D-mannosamine + ATP → N-Acetyl-D-mannosamine 6-phosphate + ADP + H+  (cytosol)
   Genes: WP_078543930.1

23. N-acetylmannosamine 6-phosphate epimerase, EC 5.1.3.9
   N-Acetyl-D-mannosamine 6-phosphate ⇌ N-Acetyl-D-glucosamine 6-phosphate  (cytosol)

24. N-acetylglucosamine-6-phosphate deacetylase, EC 3.5.1.25
   N-Acetyl-D-glucosamine 6-phosphate + H2O → Acetate + D-Glucosamine 6-phosphate  (cytosol)
   Genes: WP_078549753.1 or WP_078550153.1

25. Glucosamine-6-phosphate deaminase, EC 3.5.99.6
   D-Glucosamine 6-phosphate + H2O → D-Fructose 6-phosphate + Ammonium  (cytosol)
   Genes: WP_078544908.1

26. L-fucose isomerase, EC 5.3.1.3
   D Arabinose ⇌ D-Ribulose  (cytosol)
   Genes: WP_078546975.1

27. L-arabinose isomerase, EC 5.3.1.4
   L-Arabinose ⇌ L-Ribulose  (cytosol)
   Genes: WP_078543990.1

28. L-ribulokinase (L-ribulose), EC 2.7.1.16
   ATP + L-Ribulose → ADP + H+ + L-Ribulose 5-phosphate  (cytosol)
   Genes: WP_078543987.1

29. L-ribulose-phosphate 4-epimerase, EC 5.1.3.4
   L-Ribulose 5-phosphate ⇌ D-Xylulose 5-phosphate  (cytosol)
   Genes: WP_078543989.1

30. Arginine deiminase, EC 3.5.3.6
   L-Arginine + H2O → L-Citrulline + Ammonium  (cytosol)
   Genes: WP_078546491.1

31. L-ascorbate 6-phosphate lactonase, EC 3.1.1.-
   L-ascorbate-6-phosphate + H2O → 3-keto-L-gulonate-6-phosphate + H+  (cytosol)
   Genes: WP_078545111.1

32. 3-keto-L-gulonate 6-phosphate decarboxylase, EC 4.1.1.85
   3-keto-L-gulonate-6-phosphate + H+ → CO2 + L-Xylulose 5-phosphate  (cytosol)

33. L-xylulose 5-phosphate 3-epimerase, EC 5.1.3.22
   L-Xylulose 5-phosphate → L-Ribulose 5-phosphate  (cytosol)
   Genes: WP_078543989.1

34. 6-phospho-beta-glucosidase
   H2O + 6pgg c → D-Glucose 6-phosphate + D-Glucose  (cytosol)
   Genes: WP_078549569.1

35. Fructoselysine phosphate deglycase
   Fructoselysine Phosphate + H2O ⇌ D-Glucose 6-phosphate + L-Lysine  (cytosol)
   Genes: WP_078544734.1

36. Phosphoglucomutase, EC 5.4.2.5
   D-Glucose 1-phosphate ⇌ D-Glucose 6-phosphate  (cytosol)
   Genes: WP_078543102.1

37. Alpha,alpha-trehalose-phosphate synthase (UDP-forming), EC 2.4.1.15
   D-Glucose 6-phosphate + UDPglucose → H+ + Alpha,alpha'-Trehalose 6-phosphate + UDP  (cytosol)

38. Trehalose-6-phosphate hydrolase, EC 3.2.1.93
   H2O + Alpha,alpha'-Trehalose 6-phosphate → D-Glucose 6-phosphate + D-Glucose  (cytosol)
   Genes: WP_078548192.1

39. 3,5-cyclic-nucleotide phosphodiesterase
   H2O + Cyclic diguanosine monophosphate → H+ + 5-Phosphoguanylyl(3->5)guanosine  (cytosol)
   Genes: WP_078543627.1 or WP_078543803.1 or WP_078544196.1 or WP_078544586.1 or WP_078545007.1 or WP_078545149.1 or WP_078546160.1 or WP_078546246.1 or WP_078549218.1 or WP_078549219.1 or WP_078550815.1

40. Deoxyribokinase, EC 2.7.1.15
   ATP + Deoxyribose → 2-Deoxy-D-ribose 5-phosphate + ADP + H+  (cytosol)
   Genes: WP_078544896.1

41. Deoxyribose-phosphate aldolase, EC 4.1.2.4
   2-Deoxy-D-ribose 5-phosphate → Acetaldehyde + Glyceraldehyde 3-phosphate  (cytosol)
   Genes: WP_078545552.1

42. Aldehyde dehydrogenase (acetaldehyde, NAD), EC 1.2.1.5
   Acetaldehyde + H2O + NAD+ → Acetate + 2 H+ + NADH  (cytosol)
   Genes: WP_078547694.1 or WP_078547893.1

43. Aldehyde dehydrogenase (acetaldehyde, NADP), EC 1.2.1.5
   Acetaldehyde + H2O + NADP+ → Acetate + 2 H+ + NADPH  (cytosol)
   Genes: WP_078547893.1

44. Tagatose-bisphosphate aldolase, EC 4.1.2.40
   D-Tagatose 1,6-biphosphate ⇌ Dihydroxyacetone phosphate + Glyceraldehyde 3-phosphate  (cytosol)

45. Alkaline phosphatase, EC 3.1.3.2
   Dihydroxyacetone phosphate + H2O → Dihydroxyacetone + Phosphate  (cytosol)
   Genes: WP_078543597.1

46. Rhamnulose-1-phosphate aldolase, EC 4.1.2.19
   L-Rhamnulose 1-phosphate ⇌ Dihydroxyacetone phosphate + L-Lactaldehyde  (cytosol)
   Genes: WP_078544523.1

47. Lactaldehyde dehydrogenase, EC 1.2.1.22
   H2O + L-Lactaldehyde + NAD+ → 2 H+ + L-Lactate + NADH  (cytosol)
   Genes: WP_078547893.1 or WP_078549886.1

48. Lacaldehyde reductase (S-propane-1,2-diol forming), EC 1.1.1.77
   H+ + L-Lactaldehyde + NADH ⇌ (S)-Propane-1,2-diol + NAD+  (cytosol)
   Genes: WP_078544317.1 or WP_078547694.1

49. Phosphopentomutase 2 (deoxyribose), EC 5.4.2.7
   2-Deoxy-D-ribose 1-phosphate ⇌ 2-Deoxy-D-ribose 5-phosphate  (cytosol)
   Genes: WP_078545929.1

50. Beta-fructofuranosidase, EC 3.2.1.26
   H2O + Sucrose 6-phosphate → D-Fructose + D-Glucose 6-phosphate  (cytosol)
   Genes: WP_078549405.1 or WP_078550144.1

51. Formyl-CoA Transferase, EC 2.8.3.16
   Formyl-CoA + Oxalate ⇌ Formate + Oxalyl-CoA  (cytosol)
   Genes: WP_078544698.1

52. Fructose-1-phosphate kinase, EC 2.7.1.56
   ATP + D-Fructose 1-phosphate → ADP + D-Fructose 1,6-bisphosphate + H+  (cytosol)
   Genes: WP_078549356.1

53. Fructoselysine Kinase
   ATP + Fructoselysine → ADP + Fructoselysine Phosphate + H+  (cytosol)
   Genes: WP_078544738.1

54. A-galactosidase (melibiose), EC 3.2.1.22
   H2O + Melibiose → D-Galactose + D-Glucose  (cytosol)
   Genes: WP_078544618.1 or WP_078547896.1

55. Galactokinase, EC 2.7.1.6
   ATP + D-Galactose ⇌ ADP + Alpha-D-Galactose 1-phosphate + H+  (cytosol)
   Genes: WP_078544259.1

56. Glucuronate isomerase (D-glucuronate), EC 5.3.1.12
   D-Glucuronate ⇌ D-Fructuronate  (cytosol)
   Genes: WP_078543747.1 or WP_078544941.1

57. Mannonate oxidoreductase, EC 1.1.1.57
   D-Mannonate + NAD+ ⇌ D-Fructuronate + H+ + NADH  (cytosol)

58. Glucuronate isomerase (D-galacturonate), EC 5.3.1.12
   D-Galacturonate ⇌ D-Tagaturonate  (cytosol)
   Genes: WP_078543747.1 or WP_078544941.1

59. Tagaturonate reductase, EC 1.1.1.58
   D-Altronate + NAD+ ⇌ H+ + NADH + D-Tagaturonate  (cytosol)
   Genes: WP_078543748.1

60. Hydroxypyruvate isomerase, EC 5.3.1.22
   Hydroxypyruvate ⇌ 2-Hydroxy-3-oxopropanoate  (cytosol)

61. Tartronate semialdehyde reductase, EC 1.1.1.60
   2-Hydroxy-3-oxopropanoate + H+ + NADH ⇌ (R)-Glycerate + NAD+  (cytosol)
   Genes: WP_078544832.1

62. Hydroxypyruvate reductase (NADH), EC 1.1.1.81
   H+ + Hydroxypyruvate + NADH → (R)-Glycerate + NAD+  (cytosol)
   Genes: WP_078547599.1 or WP_078550111.1

63. Ketoinositol reductase
   Myo-Inositol + NADP+ ⇌ H+ + NADPH + 2-Inosose  (cytosol)
   Genes: WP_078544678.1 or WP_078544682.1

64. B-galactosidase, EC 3.2.1.23
   H2O + Lactose → D-Galactose + D-Glucose  (cytosol)
   Genes: WP_078544691.1 or WP_078544773.1 or WP_078549531.1 or WP_078550070.1

65. B-galactosidase, EC 3.2.1.23
   H2O + Lactose → D-Galactose + D-Glucose  (periplasm)
   Genes: WP_078549531.1 or WP_078549581.1

66. Maltodextrin glucosidase (maltoheptaose), EC 3.2.1.20
   H2O + Maltoheptaose → D-Glucose + Maltohexaose  (cytosol)
   Genes: WP_078547896.1 or WP_078548192.1

67. Maltodextrin glucosidase (maltohexaose), EC 3.2.1.20
   H2O + Maltohexaose → D-Glucose + Maltopentaose  (cytosol)
   Genes: WP_078547896.1 or WP_078548192.1

68. Maltodextrin glucosidase (maltopentaose), EC 3.2.1.74
   H2O + Maltopentaose → D-Glucose + Maltotetraose  (cytosol)
   Genes: WP_078547896.1 or WP_078548192.1

69. Maltodextrin glucosidase (maltotetraose)
   H2O + Maltotetraose → D-Glucose + Maltotriose  (cytosol)
   Genes: WP_078547896.1 or WP_078548192.1

70. Maltodextrin glucosidase (maltotriose), EC 3.2.1.20
   H2O + Maltotriose → D-Glucose + Maltose  (cytosol)
   Genes: WP_078547896.1 or WP_078548192.1

71. Methylmalonyl-CoA mutase
   Succinyl-CoA → (S)-Methylmalonyl-CoA  (cytosol)
   Genes: WP_078545872.1

72. Methylmalonyl-CoA decarboxylase, EC 4.1.1.9
   H+ + (S)-Methylmalonyl-CoA → CO2 + Propanoyl-CoA  (cytosol)

73. Pyruvate synthase
   2-Oxobutanoate + CoA + Ferredoxin (oxidized form 4:2) ⇌ CO2 + H+ + Propanoyl-CoA + Ferredoxin (reduced form 4:2)  (cytosol)

74. 4-methyl-2-oxopentaoate dehydrogenase (ferredoxin)
   4-Methyl-2-oxopentanoate + CoA + Ferredoxin (oxidized form 4:2) ⇌ CO2 + H+ + Isovaleryl-CoA + Ferredoxin (reduced form 4:2)  (cytosol)

75. 3-oxoacid CoA-transferase (Succinyl-CoA: 3-methylbutanoate)
   Succinyl-CoA + 3-Methylbutanoic acid ⇌ Succinate + Isovaleryl-CoA  (cytosol)

76. Phosphate acetyltransferase, EC 2.3.1.8
   Phosphate + Propanoyl-CoA → CoA + Propanoyl phosphate  (cytosol)
   Genes: WP_078543371.1

77. Methylmalonyl-CoA epimerase, EC 5.1.99.1
   (R)-Methylmalonyl-CoA ⇌ (S)-Methylmalonyl-CoA  (cytosol)
   Genes: WP_078545882.1

78. Methylmalonyl-CoA mutase, EC 5.4.99.2
   Succinyl-CoA → (R)-Methylmalonyl-CoA  (cytosol)
   Genes: WP_078545872.1

79. D-mannonate hydrolyase, EC 4.2.1.8
   D-Mannonate → 2-Dehydro-3-deoxy-D-gluconate + H2O  (cytosol)
   Genes: WP_078544335.1

80. Phosphofructokinase, EC 2.7.1.56
   ATP + D-Tagatose 6-phosphate → ADP + H+ + D-Tagatose 1,6-biphosphate  (cytosol)
   Genes: WP_078545131.1 or WP_078549356.1 or WP_078549368.1

81. Phosphoglycolate phosphatase, EC 3.1.3.18
   2-Phosphoglycolate + H2O → Glycolate + Phosphate  (cytosol)
   Genes: WP_078543933.1 or WP_078544740.1 or WP_078546639.1 or WP_078546698.1 or WP_078548256.1

82. Phosphomannomutase, EC 5.4.2.8
   D-Mannose 1-phosphate ⇌ D-Mannose 6-phosphate  (cytosol)
   Genes: WP_078545656.1 or WP_078549327.1

83. Mannose 6-phosphate phosphatase
   H2O + D-Mannose 6-phosphate → D-Mannose + Phosphate  (cytosol)
   Genes: WP_078544214.1 or WP_078550736.1

84. Hexokinase (D-mannose:ATP), EC 2.7.1.7
   ATP + D-Mannose → ADP + H+ + D-Mannose 6-phosphate  (cytosol)

85. Phosphopentomutase, EC 5.4.2, 5.4.2.2, 5.4.2.7
   Alpha-D-Ribose 1-phosphate ⇌ Alpha-D-Ribose 5-phosphate  (cytosol)
   Genes: WP_078545929.1

86. Ribose 5-phosphate phosphatase
   H2O + Alpha-D-Ribose 5-phosphate → Phosphate + D-Ribose  (cytosol)
   Genes: WP_078550736.1

87. Ribokinase, EC 2.7.1.15
   ATP + D-Ribose → ADP + H+ + Alpha-D-Ribose 5-phosphate  (cytosol)
   Genes: WP_078544896.1

88. L-rhamnose isomerase, EC 5.3.1.14
   L-Rhamnose ⇌ L-Rhamnulose  (cytosol)
   Genes: WP_078544521.1

89. Rhamnulokinase, EC 2.7.1.5
   ATP + L-Rhamnulose → ADP + H+ + L-Rhamnulose 1-phosphate  (cytosol)
   Genes: WP_078544520.1

90. Sucrose hydrolyzing enzyme, EC 3.2.1.48
   H2O + Sucrose → D-Fructose + D-Glucose  (cytosol)
   Genes: WP_078548192.1 or WP_078549405.1

91. UDPglucose 4-epimerase, EC 5.1.3.2
   UDPglucose ⇌ UDPgalactose  (cytosol)
   Genes: WP_078543356.1 or WP_078543566.1 or WP_078544261.1 or WP_078545793.1 or WP_078546185.1 or WP_078550018.1

92. Xylose isomerase, EC 5.3.1.5
   D-Xylose ⇌ D-Xylulose  (cytosol)
   Genes: WP_078544946.1 or WP_078549556.1

93. Xylulokinase, EC 2.7.1.17
   ATP + D-Xylulose → ADP + H+ + D-Xylulose 5-phosphate  (cytosol)
   Genes: WP_078544947.1

Genes: WP_078546218.1, WP_078547504.1, WP_078549753.1, WP_078550153.1, WP_078544524.1, WP_078547694.1, WP_078547893.1, WP_078543597.1, WP_078544661.1, WP_078547539.1, WP_078550324.1, WP_078544660.1, WP_078543749.1, WP_078543930.1, WP_078546975.1, WP_078543990.1, WP_078546491.1, WP_078545111.1, WP_078549569.1, WP_078543627.1, WP_078543803.1, WP_078544196.1, WP_078544586.1, WP_078545007.1, WP_078545149.1, WP_078546160.1, WP_078546246.1, WP_078549218.1, WP_078549219.1, WP_078550815.1, WP_078542964.1, WP_078544331.1, WP_078544896.1, WP_078545552.1, WP_078550736.1, WP_078549405.1, WP_078550144.1, WP_078544698.1, WP_078549356.1, WP_078544734.1, WP_078544738.1, WP_078544908.1, WP_078544259.1, WP_078544618.1, WP_078547896.1, WP_078543334.1, WP_078547828.1, WP_078545243.1, WP_078544471.1, WP_078543747.1, WP_078544941.1, WP_078546663.1, WP_078550142.1, WP_078547599.1, WP_078550111.1, WP_078544678.1, WP_078544682.1, WP_078544691.1, WP_078544773.1, WP_078549531.1, WP_078550070.1, WP_078549581.1, WP_078549886.1, WP_078544317.1, WP_078544015.1, WP_078545656.1, WP_078548192.1, WP_078545882.1, WP_078545872.1, WP_078544214.1, WP_078544335.1, WP_078545131.1, WP_078549368.1, WP_078543933.1, WP_078544740.1, WP_078546639.1, WP_078546698.1, WP_078548256.1, WP_078543102.1, WP_078549327.1, WP_078545095.1, WP_078545929.1, WP_078543371.1, WP_078543987.1, WP_078543989.1, WP_078544521.1, WP_078544520.1, WP_078544523.1, WP_078544517.1, WP_078543748.1, WP_078544832.1, WP_078543356.1, WP_078543566.1, WP_078544261.1, WP_078545793.1, WP_078546185.1, WP_078550018.1, WP_078544946.1, WP_078549556.1, WP_078544947.1